Tyrosine, Tryptophan, and Phenylalanine Metabolism in Leisingera methylohalidivorans DSM 14336 DSM 14336 MB2
Subsystem of EMBL GEMs Leisingera methylohalidivorans DSM 14336 DSM 14336 MB2, a genome-scale metabolic model of Leisingera methylohalidivorans DSM 14336 DSM 14336 MB2. It holds 19 reactions and 29 genes.
The model file names no subsystems; reactions are grouped by the subsystem or pathway that their identifiers have in BiGG, VMH, KEGG or MetaCyc, so a group may be only a fragment of its pathway.

- D-Erythrose 4-phosphate + H2O + Phosphoenolpyruvate => 2-Dehydro-3-deoxy-D-arabino-heptonate 7-phosphate + Phosphate in the cytosol. 3-deoxy-D-arabino-heptulosonate 7-phosphate synthetase (EC 2.5.1.54), encoded by WP_024088565.1 or WP_024089931.1.
- 2-Dehydro-3-deoxy-D-arabino-heptonate 7-phosphate => 3-Dehydroquinate + Phosphate in the cytosol. 3-dehydroquinate synthase (EC 4.2.3.4), encoded by WP_024090307.1.
- 3-Dehydroquinate => 3-Dehydroshikimate + H2O in the cytosol. 3-dehydroquinate dehydratase, irreversible (EC 4.2.1.10), encoded by WP_024090024.1.
- 3-Dehydroshikimate + H+ + Nicotinamide adenine dinucleotide phosphate - reduced <=> Nicotinamide adenine dinucleotide phosphate + Shikimate in the cytosol. Shikimate dehydrogenase (EC 1.1.1.282), encoded by WP_024092147.1.
- ATP + Shikimate => ADP + H+ + Shikimate 5-phosphate in the cytosol. Shikimate kinase (EC 2.7.1.71), encoded by WP_024090308.1.
- Phosphoenolpyruvate + Shikimate 5-phosphate <=> 5-O-(1-Carboxyvinyl)-3-phosphoshikimate + Phosphate in the cytosol. 3-phosphoshikimate 1-carboxyvinyltransferase (EC 2.5.1.19), encoded by WP_024091304.1.
- 5-O-(1-Carboxyvinyl)-3-phosphoshikimate => Chorismate + Phosphate in the cytosol. Chorismate synthase (EC 4.2.3.5), encoded by WP_024092230.1.
- Chorismate + L-Glutamine => Anthranilate + L-Glutamate + H+ + Pyruvate in the cytosol. Anthranilate synthase (EC 4.1.3.27), encoded by WP_024090035.1 and WP_024090037.1.
- Anthranilate + 5-Phospho-alpha-D-ribose 1-diphosphate => Diphosphate + N-(5-Phospho-D-ribosyl)anthranilate in the cytosol. Anthranilate phosphoribosyltransferase (EC 2.4.2.18), encoded by WP_024090038.1.
- N-(5-Phospho-D-ribosyl)anthranilate => 1-(2-Carboxyphenylamino)-1-deoxy-D-ribulose 5-phosphate in the cytosol. Phosphoribosylanthranilate isomerase (irreversible) (EC 5.3.1.24), encoded by WP_024091414.1.
- 1-(2-Carboxyphenylamino)-1-deoxy-D-ribulose 5-phosphate + H+ => C'-(3-Indolyl)-glycerol 3-phosphate + CO2 + H2O in the cytosol. Indole-3-glycerol-phosphate synthase (EC 4.1.1.48), encoded by WP_024090040.1.
- C'-(3-Indolyl)-glycerol 3-phosphate + L-Serine => Glyceraldehyde 3-phosphate + H2O + L-Tryptophan in the cytosol. Tryptophan synthase (indoleglycerol phosphate) (EC 4.2.1.20), encoded by WP_024091409.1 and WP_024091413.1.
- C'-(3-Indolyl)-glycerol 3-phosphate => Glyceraldehyde 3-phosphate + Indole in the cytosol. Tryptophan synthase (indoleglycerol phosphate) (EC 4.2.1.20), encoded by WP_024091409.1.
- Indole + L-Serine => H2O + L-Tryptophan in the cytosol. Tryptophan synthase (indole) (EC 4.2.1.20), encoded by WP_024091413.1.
- 2-Oxoglutarate + L-Phenylalanine <=> L-Glutamate + Phenylpyruvate in the cytosol. Phenylalanine transaminase (EC 2.6.1.9), encoded by WP_024088453.1 or WP_024089012.1 or WP_024089227.1 or WP_024089378.1 or WP_024089549.1 or WP_024090033.1 or WP_024090266.1 or WP_024091178.1 or WP_024091230.1 or WP_024091478.1 or WP_024092220.1.
- 2-Oxoglutarate + L-Tyrosine <=> 3-(4-Hydroxyphenyl)pyruvate + L-Glutamate in the cytosol. Tyrosine transaminase (EC 2.6.1.1, 2.6.1.5, 2.6.1.57), encoded by WP_024088453.1 or WP_024089227.1 or WP_024089378.1 or WP_024089549.1 or WP_024090033.1 or WP_024091230.1 or WP_024091478.1.
- Chorismate => Prephenate in the cytosol. Chorismate mutase (EC 5.4.99.5), encoded by WP_024088834.1 or WP_024090986.1.
- Nicotinamide adenine dinucleotide + Prephenate => 3-(4-Hydroxyphenyl)pyruvate + CO2 + Nicotinamide adenine dinucleotide - reduced in the cytosol. Prephenate dehydrogenase (EC 1.3.1.12), encoded by WP_024089228.1 or WP_024090986.1 or WP_024091304.1.
- H+ + Prephenate => CO2 + H2O + Phenylpyruvate in the cytosol. Prephenate dehydratase (EC 4.2.1.91), encoded by WP_024088834.1.